Phenylalanine, tyrosine and tryptophan biosynthesis - Miniphocaeibacter halophilus
KEGG pathway mhap00400
Organism: Miniphocaeibacter halophilus (Prokaryotes > Bacteria > other Bacillota > Miniphocaeibacter)
The steps and any description are KEGG's general ones. This genome's genes are matched to them by orthology.
Class: Metabolism > Amino acid metabolism

## Shikimate pathway, phosphoenolpyruvate + erythrose-4P => chorismate (module M00022, partly present)
Step 1: Phosphoenolpyruvate + D-Erythrose 4-phosphate => 2-Dehydro-3-deoxy-D-arabino-heptonate 7-phosphate. Phosphoenolpyruvate + D-Erythrose 4-phosphate + H2O <=> 2-Dehydro-3-deoxy-D-arabino-heptonate 7-phosphate + Orthophosphate (R01826, EC 2.5.1.54). Catalysed by 3-deoxy-7-phosphoheptulonate synthase: aroF (JFY71_00960), aroF (JFY71_00965).
Step 2: 2-Dehydro-3-deoxy-D-arabino-heptonate 7-phosphate => 3-Dehydroquinate. 2-Dehydro-3-deoxy-D-arabino-heptonate 7-phosphate <=> 3-Dehydroquinate + Orthophosphate (R03083, EC 4.2.3.4). Catalysed by 3-dehydroquinate synthase: aroB (JFY71_00955).
Step 3: 3-Dehydroquinate <=> 3-Dehydroshikimate. 3-Dehydroquinate <=> 3-Dehydroshikimate + H2O (R03084, EC 4.2.1.10). Catalysed by 3-dehydroquinate dehydratase II: aroQ (JFY71_00930).
Step 4: 3-Dehydroshikimate <=> Shikimate. Reaction R02413. No gene is listed for this step.
Step 5: Shikimate => Shikimate 3-phosphate. ATP + Shikimate <=> ADP + Shikimate 3-phosphate (R02412, EC 2.7.1.71). Catalysed by shikimate kinase: JFY71_00935.
Step 6: Shikimate 3-phosphate <=> 5-O-(1-Carboxyvinyl)-3-phosphoshikimate. Phosphoenolpyruvate + Shikimate 3-phosphate <=> Orthophosphate + 5-O-(1-Carboxyvinyl)-3-phosphoshikimate (R03460, EC 2.5.1.19). Catalysed by 3-phosphoshikimate 1-carboxyvinyltransferase: aroA (JFY71_00950).
Step 7: 5-O-(1-Carboxyvinyl)-3-phosphoshikimate => Chorismate. 5-O-(1-Carboxyvinyl)-3-phosphoshikimate <=> Chorismate + Orthophosphate (R01714, EC 4.2.3.5). Catalysed by chorismate synthase: aroC (JFY71_00945).

## Further reactions
- Indoleglycerol phosphate <=> L-Tryptophan. L-Serine + Indoleglycerol phosphate <=> L-Tryptophan + D-Glyceraldehyde 3-phosphate + H2O (R02722, EC 4.2.1.20). Catalysed by tryptophan synthase alpha chain: JFY71_00830; tryptophan synthase beta chain: trpB (JFY71_00835).
- Prephenate => Phenylpyruvate. Prephenate <=> Phenylpyruvate + H2O + CO2 (R01373, EC 4.2.1.51). Catalysed by prephenate dehydratase: JFY71_02615.
- Phenylpyruvate <=> L-Phenylalanine. L-Phenylalanine + 2-Oxoglutarate <=> Phenylpyruvate + L-Glutamate (R00694, EC 2.6.1.1, 2.6.1.9). Catalysed by aspartate aminotransferase: JFY71_10010; histidinol-phosphate aminotransferase: hisC (JFY71_11200).
- Prephenate <=> 3-(4-Hydroxyphenyl)pyruvate. Prephenate + NAD+ <=> 3-(4-Hydroxyphenyl)pyruvate + CO2 + NADH + H+ (R01728, EC 1.3.1.12). Catalysed by prephenate dehydrogenase: JFY71_02620.
- 3-(4-Hydroxyphenyl)pyruvate <=> L-Tyrosine. L-Tyrosine + 2-Oxoglutarate <=> 3-(4-Hydroxyphenyl)pyruvate + L-Glutamate (R00734, EC 2.6.1.1, 2.6.1.9). Catalysed by aspartate aminotransferase: JFY71_10010; histidinol-phosphate aminotransferase: hisC.
- L-Arogenate => L-Phenylalanine. L-Arogenate <=> L-Phenylalanine + H2O + CO2 (R00691, EC 4.2.1.51). Catalysed by prephenate dehydratase: JFY71_02615.
- Indoleglycerol phosphate <=> Indole. Indoleglycerol phosphate <=> Indole + D-Glyceraldehyde 3-phosphate (R02340, EC 4.2.1.20). Catalysed by tryptophan synthase alpha chain: JFY71_00830; tryptophan synthase beta chain: trpB.
- Indole => L-Tryptophan. L-Serine + Indole <=> L-Tryptophan + H2O (R00674, EC 4.2.1.20). Catalysed by tryptophan synthase alpha chain: JFY71_00830; tryptophan synthase beta chain: trpB.
